Organism: Musa acuminata
Source: MapMan bin assignment (PLAZA 5.0)

Genes assigned to this bin (1):
- Ma01_g09260

MapMan bin: RNA processing > organelle machinery > pre-mRNA splicing > plastidial RNA splicing > splicing factor (HPE1)
Identifier: 16.11.4.1.6
Parent bin: RNA processing > organelle machinery > pre-mRNA splicing > plastidial RNA splicing
